Saccharomyces kudriavzevii ZP591

Carbohydrate-active enzymes of this genome, by CAZy family (locus or protein name [GenBank protein]).
Taxonomy ID: 1165456
Lineage: cellular organisms; Eukaryota; Opisthokonta; Fungi; Dikarya; Ascomycota; saccharomyceta; Saccharomycotina; Saccharomycetes; Saccharomycetales; Saccharomycetaceae; Saccharomyces; Saccharomyces kudriavzevii
Glycoside Hydrolases (GH) in 60 proteins; GlycosylTransferases (GT) in 68 proteins; Carbohydrate Esterases (CE) in 2 proteins; Auxiliary Activitys (AA) in 7 proteins; Carbohydrate-Binding Modules (CBM) in 13 proteins

GH5
  SKDZ_15G3350 (Skdz15g3350) [CAI4051855.1]
  SKDZ_12G3300 (Skdz12g3300) [CAI4046746.1]
  SKDZ_02G1590 (Skdz02g1590) [CAI4055279.1]
  SKDZ_04G4650 (Skdz04g4650) [CAI4058679.1]
  SKDZ_09G1690 (Skdz09g1690) [CAI4064913.1]
GH13
  SKDZ_09G0040 (Skdz09g0040) [CAI4064269.1]
  SKDZ_07G5330 (Skdz07g5330) [CAI4063144.1]
  SKDZ_06G0080 (Skdz06g0080) [CAI4060790.1]
  SKDZ_07G5300 (Skdz07g5300) [CAI4063132.1]
  SKDZ_15G0040 (Skdz15g0040) [CAI4050718.1]
  SKDZ_07G5270 (Skdz07g5270) [CAI4063120.1]
  SKDZ_02G4030 (Skdz02g4030) [CAI4056149.1]
  SKDZ_14G3970 (Skdz14g3970) [CAI4050627.1]
GH13+GH133
  SKDZ_16G4370 (Skdz16g4370) [CAI4054205.1]
GH15
  SKDZ_09G0720 (Skdz09g0720) [CAI4064521.1]
GH16
  SKDZ_07G3850 (Skdz07g3850) [CAI4062585.1]
  SKDZ_16G4110 (Skdz16g4110) [CAI4054118.1]
  SKDZ_07G4330 (Skdz07g4330) [CAI4062767.1]
GH17
  SKDZ_07G5180 (Skdz07g5180) [CAI4063084.1]
  SKDZ_07G2250 (Skdz07g2250) [CAI4061982.1]
  SKDZ_07G5210 (Skdz07g5210) [CAI4063096.1]
  SKDZ_13G4320 (Skdz13g4320) [CAI4048985.1]
GH18
  SKDZ_04G5690 (Skdz04g5690) [CAI4059030.1]
GH18+CBM19
  SKDZ_12G3160 (Skdz12g3160) [CAI4046694.1]
GH27
  SKDZ_07G0040 (Skdz07g0040) [CAI4061311.1]
GH28
  SKDZ_10G3490 (Skdz10g3490) [CAI4044079.1]
GH31
  SKDZ_02G3330 (Skdz02g3330) [CAI4055874.1]
GH32
  SKDZ_09G0100 (Skdz09g0100) [CAI4064290.1]
GH37
  SKDZ_02G1080 (Skdz02g1080) [CAI4055079.1]
  SKDZ_04G2320 (Skdz04g2320) [CAI4057820.1]
GH38
  SKDZ_07G1060 (Skdz07g1060) [CAI4061649.1]
GH47
  SKDZ_08G2500 (Skdz08g2500) [CAI4064188.1]
  SKDZ_10G3260 (Skdz10g3260) [CAI4044035.1]
  SKDZ_10G3270 (Skdz10g3270) [CAI4044037.1]
  SKDZ_12G1100 (Skdz12g1100) [CAI4045908.1]
GH63
  SKDZ_07G2260 (Skdz07g2260) [CAI4061986.1]
GH65
  SKDZ_16G2900 (Skdz16g2900) [CAI4053728.1]
GH72
  SKDZ_13G3410 (Skdz13g3410) [CAI4048699.1]
  SKDZ_15G0260 (Skdz15g0260) [CAI4050762.1]
  SKDZ_15G1250 (Skdz15g1250) [CAI4051066.1]
GH72+CBM43
  SKDZ_12G3680 (Skdz12g3680) [CAI4046882.1]
  SKDZ_13G4340 (Skdz13g4340) [CAI4048992.1]
GH76
  SKDZ_13G3640 (Skdz13g3640) [CAI4048769.1]
  SKDZ_11G1610 (Skdz11g1610) [CAI4044867.1]
GH81
  SKDZ_12G1880 (Skdz12g1880) [CAI4046218.1]
  SKDZ_14G3880 (Skdz14g3880) [CAI4050600.1]
GH132
  SKDZ_13G3710 (Skdz13g3710) [CAI4048790.1]
  SKDZ_09G0480 (Skdz09g0480) [CAI4064437.1]
  SKDZ_14G2560 (Skdz14g2560) [CAI4050103.1]
  SKDZ_10G1010 (Skdz10g1010) [CAI4043599.1]
  SKDZ_11G2460 (Skdz11g2460) [CAI4045206.1]
GHnc
  SKDZ_03G0230 (Skdz03g0230) [CAI4056392.1]
  SKDZ_04G7080 (Skdz04g7080) [CAI4059546.1]
  SKDZ_02G1820 (Skdz02g1820) [CAI4055368.1]
  SKDZ_13G3220 (Skdz13g3220) [CAI4048640.1]
  SKDZ_04G2800 (Skdz04g2800) [CAI4058003.1]
GT1
  SKDZ_02G1750 (Skdz02g1750) [CAI4055340.1]
  SKDZ_12G2250 (Skdz12g2250) [CAI4046357.1]
  SKDZ_07G2080 (Skdz07g2080) [CAI4061918.1]
GT2
  SKDZ_02G1280 (Skdz02g1280) [CAI4055161.1]
  SKDZ_14G1320 (Skdz14g1320) [CAI4049645.1]
  SKDZ_16G0500 (Skdz16g0500) [CAI4052782.1]
  SKDZ_16G4360 (Skdz16g4360) [CAI4054201.1]
  SKDZ_02G1410 (Skdz02g1410) [CAI4055212.1]
GT3
  SKDZ_06G0740 (Skdz06g0740) [CAI4061048.1]
  SKDZ_12G2880 (Skdz12g2880) [CAI4046598.1]
GT4
  SKDZ_07G1910 (Skdz07g1910) [CAI4061858.1]
  SKDZ_16G1010 (Skdz16g1010) [CAI4052981.1]
  SKDZ_14G2730 (Skdz14g2730) [CAI4050167.1]
GT8
  SKDZ_11G2610 (Skdz11g2610) [CAI4045266.1]
  SKDZ_10G0780 (Skdz10g0780) [CAI4043559.1]
  SKDZ_15G4550 (Skdz15g4550) [CAI4052306.1]
GT15
  SKDZ_14G2920 (Skdz14g2920) [CAI4050241.1]
  SKDZ_11G2640 (Skdz11g2640) [CAI4045278.1]
  SKDZ_04G6740 (Skdz04g6740) [CAI4059437.1]
  SKDZ_09G0840 (Skdz09g0840) [CAI4064572.1]
  SKDZ_15G2470 (Skdz15g2470) [CAI4051531.1]
  SKDZ_10G0760 (Skdz10g0760) [CAI4043555.1]
  SKDZ_16G2160 (Skdz16g2160) [CAI4053433.1]
  SKDZ_02G3050 (Skdz02g3050) [CAI4055783.1]
  SKDZ_02G3110 (Skdz02g3110) [CAI4055807.1]
GT20
  SKDZ_13G3860 (Skdz13g3860) [CAI4048835.1]
  SKDZ_04G2980 (Skdz04g2980) [CAI4058058.1]
  SKDZ_02G2330 (Skdz02g2330) [CAI4055509.1]
  SKDZ_13G0370 (Skdz13g0370) [CAI4047557.1]
GT22
  SKDZ_15G2930 (Skdz15g2930) [CAI4051704.1]
  SKDZ_14G3490 (Skdz14g3490) [CAI4050455.1]
  SKDZ_14G1080 (Skdz14g1080) [CAI4049549.1]
  SKDZ_07G1180 (Skdz07g1180) [CAI4061673.1]
GT24
  SKDZ_15G4700 (Skdz15g4700) [CAI4052345.1]
GT32
  SKDZ_16G2130 (Skdz16g2130) [CAI4053421.1]
  SKDZ_10G2740 (Skdz10g2740) [CAI4043931.1]
  SKDZ_02G2690 (Skdz02g2690) [CAI4055640.1]
  SKDZ_07G2160 (Skdz07g2160) [CAI4061946.1]
GT33
  SKDZ_02G2160 (Skdz02g2160) [CAI4055468.1]
GT34
  SKDZ_10G0360 (Skdz10g0360) [CAI4043479.1]
GT35
  SKDZ_16G4120 (Skdz16g4120) [CAI4054121.1]
GT39
  SKDZ_04G1480 (Skdz04g1480) [CAI4057528.1]
  SKDZ_01G0480 (Skdz01g0480) [CAI4054501.1]
  SKDZ_04G5070 (Skdz04g5070) [CAI4058814.1]
  SKDZ_10G3400 (Skdz10g3400) [CAI4044061.1]
  SKDZ_07G4420 (Skdz07g4420) [CAI4062803.1]
  SKDZ_04G1470 (Skdz04g1470) [CAI4057525.1]
  SKDZ_15G4560 (Skdz15g4560) [CAI4052309.1]
GT48
  SKDZ_12G3670 (Skdz12g3670) [CAI4046879.1]
  SKDZ_07G2840 (Skdz07g2840) [CAI4062201.1]
  SKDZ_13G4330 (Skdz13g4330) [CAI4048989.1]
GT50
  SKDZ_10G2200 (Skdz10g2200) [CAI4043827.1]
GT57
  SKDZ_15G2180 (Skdz15g2180) [CAI4051423.1]
  SKDZ_15G1550 (Skdz15g1550) [CAI4051187.1]
GT58
  SKDZ_02G0260 (Skdz02g0260) [CAI4054773.1]
GT59
  SKDZ_07G4690 (Skdz07g4690) [CAI4062903.1]
GT62
  SKDZ_13G0220 (Skdz13g0220) [CAI4047512.1]
  SKDZ_16G2190 (Skdz16g2190) [CAI4053445.1]
  SKDZ_05G0340 (Skdz05g0340) [CAI4059945.1]
GT66
  SKDZ_07G2310 (Skdz07g2310) [CAI4062002.1]
GT71
  SKDZ_05G0700 (Skdz05g0700) [CAI4060076.1]
  SKDZ_07G0100 (Skdz07g0100) [CAI4061335.1]
  SKDZ_09G1480 (Skdz09g1480) [CAI4064826.1]
  SKDZ_02G1200 (Skdz02g1200) [CAI4055128.1]
  SKDZ_10G0320 (Skdz10g0320) [CAI4043473.1]
  SKDZ_14G3810 (Skdz14g3810) [CAI4050579.1]
GT76
  SKDZ_02G1110 (Skdz02g1110) [CAI4055091.1]
GTnc
  SKDZ_04G4500 (Skdz04g4500) [CAI4058619.1]
CE4
  SKDZ_12G3360 (Skdz12g3360) [CAI4046770.1]
  SKDZ_12G3380 (Skdz12g3380) [CAI4046778.1]
AA1
  SKDZ_04G6940 (Skdz04g6940) [CAI4059505.1]
  SKDZ_06G0230 (Skdz06g0230) [CAI4060850.1]
  SKDZ_13G1850 (Skdz13g1850) [CAI4048103.1]
AA2
  SKDZ_11G2690 (Skdz11g2690) [CAI4045298.1]
AA6
  SKDZ_04G2590 (Skdz04g2590) [CAI4057923.1]
  SKDZ_02G1550 (Skdz02g1550) [CAI4055264.1]
  SKDZ_03G0670 (Skdz03g0670) [CAI4056556.1]
CBM18+GH16
  SKDZ_12G2470 (Skdz12g2470) [CAI4046443.1]
  SKDZ_05G0300 (Skdz05g0300) [CAI4059929.1]
CBM21
  SKDZ_15G3240 (Skdz15g3240) [CAI4051811.1]
  SKDZ_12G3040 (Skdz12g3040) [CAI4046654.1]
  SKDZ_05G1300 (Skdz05g1300) [CAI4060307.1]
  SKDZ_09G1180 (Skdz09g1180) [CAI4064709.1]
CBM48
  SKDZ_05G0990 (Skdz05g0990) [CAI4060187.1]
  SKDZ_07G0590 (Skdz07g0590) [CAI4061520.1]
  SKDZ_14G1510 (Skdz14g1510) [CAI4049713.1]
CBM48+GH13
  SKDZ_05G0600 (Skdz05g0600) [CAI4060037.1]